Methane metabolism in Rothia mucilaginosa M508
Subsystem of AGORA2 Rothia mucilaginosa M508, a genome-scale metabolic model of Rothia mucilaginosa M508, version 2.01. It holds 3 reactions and 2 genes.

reaction | equation | compartment | EC | gene rule | PMID
alpha,beta-Dihydroxyethyl-TPP:formaldehyde glycolaldehydetransferase | alpha,beta-Dihydroxyethyl-ThDP + formaldehyde <-> glycerone + H+ + Thiamine diphosphate | cytosol | - | WP_044142275.1 | -
D-Xylulose-5-phosphate:formaldehyde glycolaldehydetransferase | formaldehyde + D-xylulose 5-phosphate(2-) <-> glycerone + Glyceraldehyde 3-phosphate | cytosol | - | WP_044142275.1 | -
5,10-Methylenetetrahydromethanopterin: NADP+ Oxidoreductase | 5,10-Methylenetetrahydromethanopterin + NADP+ <-> 5,10-Methenyl-5,6,7,8-tetrahydromethanopterin + NADPH | cytosol | - | WP_005506590.1 | -

Genes: WP_044142275.1, WP_005506590.1